Organism: Thalassotalea litorea. Proteins placed by automatic annotation (unreviewed entries).

Member: molybdopterin synthase (EC 2.8.1.12). Genes: moaE (FE810_06865, A0A5R9ILK0)
  2 [molybdopterin-synthase sulfur-carrier protein]-C-terminal-Gly-aminoethanethioate + cyclic pyranopterin phosphate + H2O = molybdopterin + 2 [molybdopterin-synthase sulfur-carrier protein]-C-terminal Gly-Gly + 2 H(+) [RHEA:26333]
Member: molybdopterin molybdotransferase (EC 2.10.1.1). Genes: FE810_13180 (A0A5R9IF65)
  adenylyl-molybdopterin + molybdate = Mo-molybdopterin + AMP + H(+) [RHEA:35047]
Member: GTP 3',8-cyclase (EC 4.1.99.22). Genes: moaA (FE810_13175, A0A5R9IKX6), moaA (FE810_04955, A0A5R9IS13)
  GTP + AH2 + S-adenosyl-L-methionine = (8S)-3',8-cyclo-7,8-dihydroguanosine 5'-triphosphate + 5'-deoxyadenosine + L-methionine + A + H(+) [RHEA:49576]
Member: cyclic pyranopterin monophosphate synthase (EC 4.6.1.17). Genes: moaC (FE810_06855, A0A5R9IPJ8)
  (8S)-3',8-cyclo-7,8-dihydroguanosine 5'-triphosphate = cyclic pyranopterin phosphate + diphosphate [RHEA:49580]
Other members. Genes: moaB (FE810_06850, A0A5R9IMA2)

Pathway: molybdopterin biosynthesis (cofactor biosynthesis) in Thalassotalea litorea.
